Organism: Silvanigrella aquatica. Proteins placed by automatic annotation (unreviewed entries).

Sub-pathway: L-glutamate from L-proline
Step 1 of 2: proline dehydrogenase (EC 1.5.5.2). Genes: AXG55_04660 (A0A1L4CZ56)
  L-proline + a quinone = (S)-1-pyrroline-5-carboxylate + a quinol + H(+) [RHEA:23784]

Pathway: L-proline degradation into L-glutamate (amino-acid degradation) in Silvanigrella aquatica.
